RNA processing > pre-RNA splicing > U2-type-intron-specific major spliceosome > U1 small nuclear ribonucleoprotein particle (snRNP) > protein factor (U1A)
Beta vulgaris subsp. vulgaris, MapMan bin assignment (MapMan store resource 534)

Identifier: 16.1.1.1.2
Parent bin: RNA processing > pre-RNA splicing > U2-type-intron-specific major spliceosome > U1 small nuclear ribonucleoprotein particle (snRNP)

Genes assigned to this bin (1):
- bv7_163700_ptdr
